Organism: Chengkuizengella marina. Proteins placed by automatic annotation (unreviewed entries).

Sub-pathway: S-adenosyl-L-methionine from L-methionine
Step 1 of 1: methionine adenosyltransferase (EC 2.5.1.6). Genes: metK (ERL59_01930, A0A6N9PW05)
  L-methionine + ATP + H2O = S-adenosyl-L-methionine + phosphate + diphosphate [RHEA:21080]

Pathway: S-adenosyl-L-methionine biosynthesis (amino-acid biosynthesis) in Chengkuizengella marina.
